Nitrotoluene degradation in Mycolicibacterium senegalense
Subsystem of 451644.16 (emmamglass/ProbioticsAndWomensHealth), a genome-scale metabolic model of Mycolicibacterium senegalense. It holds 5 reactions and 4 genes.
The model file names no subsystems; reactions are grouped by the subsystem or pathway that their identifiers have in BiGG, VMH, KEGG or MetaCyc, so a group may be only a fragment of its pathway.
Identifiers like pmeg:FNZ07_14645 are KEGG genes, often of other species, which seem to stand in for this genome's matching genes.

1. rxn07804, EC 1.-.-.-
   Trinitrotoluene + 2 NADPH + 2 H+ <-> 4-Hydroxylamino-2,6-dinitrotoluene + H2O + 2 NADP  (cytosol)
   Genes: pmeg:FNZ07_14645 or myv:G155_05685

2. rxn07807, EC 1.-.-.-
   2 NADH + 2 H+ + Trinitrotoluene <-> H2O + 2 NAD + 4-Hydroxylamino-2,6-dinitrotoluene  (cytosol)
   Genes: pmeg:FNZ07_14645 or myv:G155_05685

3. rxn07832, EC 1.-.-.-
   2 NADH + 2 H+ + Trinitrotoluene <-> 2-Hydroxylamino-4,6-dinitrotoluene + H2O + 2 NAD  (cytosol)
   Genes: pmeg:FNZ07_14645 or myv:G155_05685

4. acetyl-CoA:2,4-diamino-6-nitrotoluene N-acetyltransferase, EC 2.3.1.5
   2,4-Diamino-6-nitrotoluene + Acetyl-CoA -> 4-Acetamido-2-amino-6-nitrotoluene + CoA  (cytosol)
   Genes: myv:G155_01320

5. R09233, EC 1.14.12.-, 1.14.12.24
   2,4-DNT + NADH + O2 + H+ <-> 4-Methyl-5-nitrocatechol + NAD + Nitrite  (cytosol)
   Genes: azo:azo2517

Genes: pmeg:FNZ07_14645, myv:G155_05685, myv:G155_01320, azo:azo2517